# Protein homeostasis > ubiquitin-proteasome system > N-degron pathways > Pro/N-degron pathway > GID ubiquitination complex > ubiquitin-conjugating component GID3

Organism: Zostera marina
Source: MapMan bin assignment (PLAZA 5.0)

Genes assigned to this bin (1):
- Zosma01g09750

Identifier: 19.2.1.3.1.3
Parent bin: Protein homeostasis > ubiquitin-proteasome system > N-degron pathways > Pro/N-degron pathway > GID ubiquitination complex
